Organism: Desulfovibrio piger. Proteins placed by automatic annotation (unreviewed entries).

Sub-pathway: glycine from L-serine
Step 1 of 1: glycine hydroxymethyltransferase (EC 2.1.2.1). Genes: glyA (DESPIGER_1073, A0A1K1LE02)
  (6R)-5,10-methylene-5,6,7,8-tetrahydrofolate + glycine + H2O = (6S)-5,6,7,8-tetrahydrofolate + L-serine [RHEA:15481]

Pathway: glycine biosynthesis (amino-acid biosynthesis) in Desulfovibrio piger.
